# Coenzyme metabolism > thiamine pyrophosphate biosynthesis > thiazole moiety

Organism: Solanum lycopersicum
Source: MapMan bin assignment (MapMan store resource 539)

Coenzyme metabolism > thiamine pyrophosphate biosynthesis > thiazole moiety > thiazole synthase (Thi1) (1):
- LOC101257192 (thiamine thiazole synthase, chloroplastic)

Identifier: 7.2.2
Parent bin: Coenzyme metabolism > thiamine pyrophosphate biosynthesis
Child terms with annotated genes: Coenzyme metabolism > thiamine pyrophosphate biosynthesis > thiazole moiety > thiazole synthase (Thi1) (1)
